EMBL GEMs Pseudomonas indica NBRC 103045: Amino Acid Metabolism
Organism: Pseudomonas indica NBRC 103045
3 reactions and 3 genes.
The model file names no subsystems; reactions are grouped by the subsystem or pathway that their identifiers have in BiGG, VMH, KEGG or MetaCyc, so a group may be only a fragment of its pathway.

- L-Alanine + H2O + Nicotinamide adenine dinucleotide → H+ + Nicotinamide adenine dinucleotide - reduced + Ammonium + Pyruvate in the cytosol. L-alanine dehydrogenase (EC 1.4.1.1), encoded by WP_084336105.1.
- N2-Acetyl-L-ornithine + L-Glutamate ⇌ N-Acetyl-L-glutamate + Ornithine in the cytosol. Ornithine transacetylase (EC 2.3.1.35), encoded by WP_084336638.1.
- L-Homoserine + O-Phospho-L-serine → O-Phospho-L-homoserine + L-Serine in the cytosol. Phosphoserine:homoserine phosphotransferase, encoded by WP_084335831.1.

Genes: WP_084336105.1, WP_084336638.1, WP_084335831.1